Pathway: Biosynthesis of various plant secondary metabolites - Jatropha curcas (Barbados nut)
KEGG pathway jcu00999
Organism: Jatropha curcas (Barbados nut) (Eukaryotes > Plants > Eudicots > Spurge family)
Genes are placed on KEGG's reference pathway by orthology. The organism may not use every step.
Class: Metabolism > Biosynthesis of other secondary metabolites

Mugineic acid biosynthesis, methionine => 3-epihydroxymugineic acid (module M00953, partly present)
Step 1: L-Methionine => S-Adenosyl-L-methionine. Orthophosphate + Diphosphate + S-Adenosyl-L-methionine <=> ATP + L-Methionine + H2O (R00177, EC 2.5.1.6). Catalysed by S-adenosylmethionine synthetase: 105628027, 105647385, MTO3 (105643615), SAM-2 (105642681).
Step 2: S-Adenosyl-L-methionine => Nicotianamine. 3 S-Adenosyl-L-methionine <=> 3 5'-Methylthioadenosine + Nicotianamine (R00075, EC 2.5.1.43). Catalysed by nicotianamine synthase: 105643528, NAS4 (105647424), 105635605, 105635610.
Step 3: Nicotianamine => 3''-Deamino-3''-oxonicotianamine. Reaction R07277. No gene is listed for this step.
Step 4: 3''-Deamino-3''-oxonicotianamine => 2'-Deoxymugineic acid. 2'-Deoxymugineic acid + NAD+ <=> 3''-Deamino-3''-oxonicotianamine + NADH + H+ (R07141, EC 1.1.1.285). Catalysed by 3''-deamino-3''-oxonicotianamine reductase: 105634183, 105634184, 105634185, 105634299, 105644704, 105649828, 105649829, 105650198. Alternatively: 2'-Deoxymugineic acid + NADP+ <=> 3''-Deamino-3''-oxonicotianamine + NADPH + H+ (R07142, EC 1.1.1.285). Catalysed by 3''-deamino-3''-oxonicotianamine reductase: 105634183, 105634184, 105634185, 105634299, 105644704, 105649828, 105649829, 105650198.
Step 5: 2'-Deoxymugineic acid => Mugineic acid. Reaction R07185. No gene is listed for this step.
Step 6: Mugineic acid => 3-Epihydroxymugineic acid. Reaction R07186. No gene is listed for this step.
Step 7: From the product of step 4: 2'-Deoxymugineic acid => 3-Epihydroxy-2'-deoxymugineic acid. Reaction R07187. No gene is listed for this step.
Step 8: 3-Epihydroxy-2'-deoxymugineic acid => 3-Epihydroxymugineic acid. Reaction R12826. No gene is listed for this step.

Further reactions
(S)-2,3-Epoxysqualene <=> beta-Amyrin (R06469, EC 5.4.99.39). Catalysed by beta-amyrin synthase: 105646125, 105646244.
beta-Amyrin => Oleanolic acid. beta-Amyrin + 3 Oxygen + 3 [Reduced NADPH---hemoprotein reductase] <=> Oleanolic acid + 3 [Oxidized NADPH---hemoprotein reductase] + 4 H2O (R10924, EC 1.14.14.126). Catalysed by beta-amyrin 28-monooxygenase: 105636944, 105628799, 105629863, 105638311, 105629842.
(+)-Pinoresinol => Lariciresinol. Lariciresinol + NADP+ <=> (+)-Pinoresinol + NADPH + H+ (R10225, EC 1.23.1.1). Catalysed by pinoresinol/lariciresinol reductase: 105632658.
Lariciresinol => Secoisolariciresinol. Secoisolariciresinol + NADP+ <=> Lariciresinol + NADPH + H+ (R10226, EC 1.23.1.2). Catalysed by pinoresinol/lariciresinol reductase: 105632658.
(-)-Pinoresinol => (-)-Lariciresinol. (-)-Lariciresinol + NADP+ <=> (-)-Pinoresinol + NADPH + H+ (R10227, EC 1.23.1.3). Catalysed by pinoresinol/lariciresinol reductase: 105632658.
(-)-Lariciresinol => (+)-Secoisolariciresinol. (+)-Secoisolariciresinol + NADP+ <=> (-)-Lariciresinol + NADPH + H+ (R10228, EC 1.23.1.4). Catalysed by pinoresinol/lariciresinol reductase: 105632658.
cis-beta-D-Glucosyl-2-hydroxycinnamate => cis-2-Hydroxycinnamate. cis-beta-D-Glucosyl-2-hydroxycinnamate + H2O <=> cis-2-Hydroxycinnamate + D-Glucose (R04998, EC 3.2.1.21). Catalysed by beta-glucosidase: 105646238, 105642520, 105642519, 105628650, BGLU40 (105630530), BGLU41 (105632858), 105640728; beta-glucosidase: 105629347, 105630729, 105632607, 105632608, 105637423, 105630781, 105629413; beta-glucosidase: 105631046, 105633314, 105633315, 105649370.
Feruloyl-CoA => 6-Hydroxyferuloyl-CoA. Feruloyl-CoA + 2-Oxoglutarate + Oxygen <=> 6-Hydroxyferuloyl-CoA + Succinate + CO2 (R11549, EC 1.14.11.61). Catalysed by feruloyl-CoA 6-hydroxylase: 105637198, 105631595, 105631596, 105631723, 105631594.
Scopoletin => Scopolin. UDP-glucose + Scopoletin <=> UDP + Scopolin (R03594, EC 2.4.1.128). Catalysed by scopoletin glucosyltransferase: 105646273, 105646274, 105646275, 105646276.
Scopoletin => Fraxetin. Scopoletin + 2-Oxoglutarate + Oxygen <=> Fraxetin + Succinate + CO2 (R12222, EC 1.14.11.60). Catalysed by scopoletin 8-hydroxylase: 105646195, 105646196.
Fraxetin => Sideretin. Fraxetin + [Reduced NADPH---hemoprotein reductase] + Oxygen <=> Sideretin + [Oxidized NADPH---hemoprotein reductase] + H2O (R12223, EC 1.14.14.164). Catalysed by fraxetin 5-hydroxylase: 105633709, 105633711, 105633710.
3-Dehydroshikimate => 3,5-Dehydroshikimate. 3-Dehydroshikimate + NADP+ <=> 3,5-Dehydroshikimate + NADPH + H+ (R12885, EC 1.1.1.25). Catalysed by 3-dehydroquinate dehydratase / shikimate dehydrogenase: 105631839, 105647609, 105647610, 105647613.
Gallate => 1-O-Galloyl-beta-D-glucose. UDP-glucose + Gallate <=> UDP + 1-O-Galloyl-beta-D-glucose (R03297, EC 2.4.1.136). Catalysed by gallate 1-beta-glucosyltransferase: 105637123, 105637115.
